# Glutathione metabolism - Acetobacter orientalis
KEGG pathway aot00480
Organism: Acetobacter orientalis (Prokaryotes > Bacteria > Alphaproteobacteria > Acetobacter)
Projected from a reference pathway through KEGG orthologs, so not all of it need apply to this organism.
Class: Metabolism > Metabolism of other amino acids

Glutathione biosynthesis, glutamate => glutathione (module M00118, complete in this genome):
Step 1: L-Glutamate => gamma-L-Glutamyl-L-cysteine. ATP + L-Glutamate + L-Cysteine <=> ADP + Orthophosphate + gamma-L-Glutamyl-L-cysteine (R00894, EC 6.3.2.2). Catalysed by glutamate---cysteine ligase: AcetOri_orf01181.
Step 2: gamma-L-Glutamyl-L-cysteine => Glutathione. ATP + gamma-L-Glutamyl-L-cysteine + Glycine <=> ADP + Orthophosphate + Glutathione (R00497, EC 6.3.2.3). Catalysed by glutathione synthase: AcetOri_orf01097.

Further reactions:
* NADPH + Glutathione disulfide => NADP+ + Glutathione. 2 Glutathione + NADP+ <=> Glutathione disulfide + NADPH + H+ (R00115, EC 1.8.1.7). Catalysed by glutathione reductase (NADPH): AcetOri_orf03270.
* Glutathione => Glutathione disulfide. Hydrogen peroxide + 2 Glutathione <=> Glutathione disulfide + 2 H2O (R00274, EC 1.11.1.9). Catalysed by glutathione peroxidase: AcetOri_orf00994.
* Glutathione => Cys-Gly + L-Glutamate. Glutathione + H2O <=> Cys-Gly + L-Glutamate (R00494, EC 3.4.19.13). Catalysed by gamma-glutamyltranspeptidase / glutathione hydrolase: AcetOri_orf02259, AcetOri_orf03097, AcetOri_orf04120.
* Cys-Gly => Glycine + L-Cysteine. Cys-Gly + H2O <=> L-Cysteine + Glycine (R00899, EC 3.4.11.1). Catalysed by leucyl aminopeptidase: AcetOri_orf01611, AcetOri_orf03246.
* Glutathione + L-Amino acid => (5-L-Glutamyl)-L-amino acid + Cys-Gly. Glutathione + L-Amino acid <=> Cys-Gly + (5-L-Glutamyl)-L-amino acid (R01262, EC 2.3.2.2). Catalysed by gamma-glutamyltranspeptidase / glutathione hydrolase: AcetOri_orf02259, AcetOri_orf03097, AcetOri_orf04120.
* RX + Glutathione => R-S-Glutathione. RX + Glutathione <=> Halide + R-S-Glutathione (R03522, EC 2.5.1.18). Catalysed by glutathione S-transferase: AcetOri_orf00752, AcetOri_orf01262, AcetOri_orf02842.
* R-S-Glutathione => R-S-Cysteinylglycine + L-Glutamate. R-S-Glutathione + H2O <=> R-S-Cysteinylglycine + L-Glutamate (R03916, EC 2.3.2.2). Catalysed by gamma-glutamyltranspeptidase / glutathione hydrolase: AcetOri_orf02259, AcetOri_orf03097, AcetOri_orf04120.
* R-S-Cysteinylglycine => S-Substituted L-cysteine + Glycine. R-S-Cysteinylglycine + H2O <=> S-Substituted L-cysteine + Glycine (R04951, EC 3.4.11.1). Catalysed by leucyl aminopeptidase: AcetOri_orf01611, AcetOri_orf03246.
* NADP+ => NADPH. Isocitrate + NADP+ <=> 2-Oxoglutarate + CO2 + NADPH + H+ (R00267, EC 1.1.1.42). Catalysed by isocitrate dehydrogenase: AcetOri_orf04365.
* NADP+ => NADPH. 6-Phospho-D-gluconate + NADP+ <=> D-Ribulose 5-phosphate + CO2 + NADPH + H+ (R01528, EC 1.1.1.44). Catalysed by 6-phosphogluconate dehydrogenase: AcetOri_orf01937.
* NADP+ => NADPH. beta-D-Glucose 6-phosphate + NADP+ <=> D-Glucono-1,5-lactone 6-phosphate + NADPH + H+ (R02736, EC 1.1.1.363, 1.1.1.49). Catalysed by glucose-6-phosphate 1-dehydrogenase: AcetOri_orf04714.
* L-Ornithine => Putrescine. L-Ornithine <=> Putrescine + CO2 (R00670, EC 4.1.1.17). Catalysed by ornithine decarboxylase: AcetOri_orf02718.
* Putrescine => Spermidine. S-Adenosylmethioninamine + Putrescine <=> 5'-Methylthioadenosine + Spermidine (R01920, EC 2.5.1.16). Catalysed by spermidine synthase: AcetOri_orf03563.
* Cadaverine => Aminopropylcadaverine. S-Adenosylmethioninamine + Cadaverine <=> 5'-Methylthioadenosine + Aminopropylcadaverine (R08359, EC 2.5.1.16). Catalysed by spermidine synthase: AcetOri_orf03563.

Modules complete in this genome:
* Glutathione biosynthesis, glutamate => glutathione (M00118)
